Carbohydrate metabolism > nucleotide sugar biosynthesis > GDP-D-mannose biosynthesis
Physcomitrium patens, MapMan bin assignment (PLAZA 5.0)

Identifier: 3.13.1
Parent bin: Carbohydrate metabolism > nucleotide sugar biosynthesis
Child terms with annotated genes: Carbohydrate metabolism > nucleotide sugar biosynthesis > GDP-D-mannose biosynthesis > GDP-D-mannose pyrophosphorylase (VTC1) (2); Carbohydrate metabolism > nucleotide sugar biosynthesis > GDP-D-mannose biosynthesis > GDP-D-mannose pyrophosphorylase activator (KONJAC) (4); Carbohydrate metabolism > nucleotide sugar biosynthesis > GDP-D-mannose biosynthesis > GDP-D-mannose pyrophosphohydrolase (NUDT9) (2)

Carbohydrate metabolism > nucleotide sugar biosynthesis > GDP-D-mannose biosynthesis > GDP-D-mannose pyrophosphorylase (VTC1) (2):
LOC112285939 LOC112276800

Carbohydrate metabolism > nucleotide sugar biosynthesis > GDP-D-mannose biosynthesis > GDP-D-mannose pyrophosphorylase activator (KONJAC) (4):
LOC112273283 Pp3c8_6500 LOC112277040 Pp3c8_6490

Carbohydrate metabolism > nucleotide sugar biosynthesis > GDP-D-mannose biosynthesis > GDP-D-mannose pyrophosphohydrolase (NUDT9) (2):
Pp3c11_23040, Pp3c11_23047
